alpha-Linolenic acid metabolism - Deinococcus radiophilus
KEGG pathway drd00592
Organism: Deinococcus radiophilus (Prokaryotes > Bacteria > Deinococcota > Deinococcus)
The steps and any description are KEGG's general ones. This genome's genes are matched to them by orthology.
Class: Metabolism > Lipid metabolism

Reactions
3-Oxo-OPC8-CoA => OPC6-CoA. OPC6-CoA + Acetyl-CoA <=> CoA + 3-Oxo-OPC8-CoA (R07891, EC 2.3.1.16). Catalysed by acetyl-CoA acyltransferase: LMT64_00730.
3-Oxo-OPC6-CoA => OPC4-CoA. OPC4-CoA + Acetyl-CoA <=> CoA + 3-Oxo-OPC6-CoA (R07895, EC 2.3.1.16). Catalysed by acetyl-CoA acyltransferase: LMT64_00730.
3-Oxo-OPC4-CoA => (+)-7-Isojasmonic acid CoA. (+)-7-Isojasmonic acid CoA + Acetyl-CoA <=> CoA + 3-Oxo-OPC4-CoA (R07899, EC 2.3.1.16). Catalysed by acetyl-CoA acyltransferase: LMT64_00730.
